Organism: Prasinoderma coloniale
Source: MapMan bin assignment (PLAZA 5.0)

Genes assigned to this bin (1):
- PRCOL_00002059

MapMan bin: Secondary metabolism > terpenoids > carotenoid biosynthesis > carotenes > lycopene beta cyclase (LCY-b)
Identifier: 9.1.6.1.6
Parent bin: Secondary metabolism > terpenoids > carotenoid biosynthesis > carotenes
